Organism: Rattus norvegicus (translated from human by orthology)
Evidence: text mining, prediction, high-throughput screens or automatic expansion of pathway diagrams; not curated as such by hand

Text-mined or predicted regulation:
1. E2f4 regulates transcription of [this gene product] [HTRIdb, PAZAR, DoRothEA confidence D; PMID 17531812]
2. Hoxa13 represses transcription of [this gene product] [GEREDB; PMID 19168674]
3. Hoxd13 represses transcription of [this gene product] [GEREDB; PMID 19168674]
4. Twist1 induces transcription of [this gene product] [GEREDB; PMID 19201948]
5. Transcription factors without a cited paper, each regulates transcription of [this gene product]: A0A8I5ZMQ8, Egr1, Esr1, Ets1, Foxa1, Gata3, Mitf, Prdm14, Runx1, Spi1, Tal1, Tfap2c, Tp53 [PAZAR, DoRothEA confidence D]; A0A8I5ZMT2, A0A8I6ADX8, A6ILF7, Eomes, Gata6, Meis1, Smad4, Terf2 [ReMap, DoRothEA confidence D]; A6IHU9 [PAZAR, ReMap, DoRothEA confidence B]; B0BMU5 [HOCOMOCO, ReMap, DoRothEA confidence C]; Gata2 [ARACNe-GTEx, PAZAR, DoRothEA confidence D]; Rad21 [ENCODE-proximal]

Target: Epha4
Identifier: D3ZZK3